Tricarboxylic acid cycle in Acinetobacter halotolerans

Class: Carbohydrate metabolism. Proteins placed by automatic annotation (unreviewed entries).

Sub-pathway: succinate from succinyl-CoA (ligase route)
Step 1 of 1: succinate--CoA ligase (ADP-forming) (EC 6.2.1.5); succinate--CoA ligase (GDP-forming) (EC 6.2.1.4). Genes: sucD (EXE30_10210, A0A4Q6X8S5), sucC (EXE30_10205, A0A4Q6X8T7)
  succinate + ATP + CoA = succinyl-CoA + ADP + phosphate [RHEA:17661]
  GTP + succinate + CoA = succinyl-CoA + GDP + phosphate [RHEA:22120]

Sub-pathway: fumarate from succinate (eukaryal route)
Step 1 of 1: succinate dehydrogenase (EC 1.3.5.1). Genes: EXE30_10175 (A0A4Q6XB11)
  a quinone + succinate = fumarate + a quinol [RHEA:40523]

Sub-pathway: (S)-malate from fumarate
Step 1 of 1: fumarate hydratase (EC 4.2.1.2). Genes: fumC (EXE30_05680, A0A4Q6XB25)
  (S)-malate = fumarate + H2O [RHEA:12460]

Sub-pathway: oxaloacetate from (S)-malate (quinone route)
Step 1 of 1: malate dehydrogenase (quinone) (EC 1.1.5.4). Genes: mqo (EXE30_09110, A0A4Q6XJG0)
  (S)-malate + a quinone = a quinol + oxaloacetate [RHEA:46012]

Sub-pathway: isocitrate from oxaloacetate
Step 1 of 2: citrate synthase (unknown stereospecificity) (EC 2.3.3.16); citrate (Si)-synthase (EC 2.3.3.1). Genes: gltA (EXE30_10160, A0A4Q6XFH3)
  oxaloacetate + acetyl-CoA + H2O = citrate + CoA + H(+) [RHEA:16845]
Step 1 of 2: citrate synthase (unknown stereospecificity) (EC 2.3.3.16); citrate (Si)-synthase (EC 2.3.3.1); 2-methylcitrate synthase (EC 2.3.3.5). Genes: EXE30_11335 (A0A4Q6X9C7)
  oxaloacetate + acetyl-CoA + H2O = citrate + CoA + H(+) [RHEA:16845]
  propanoyl-CoA + oxaloacetate + H2O = (2S,3S)-2-methylcitrate + CoA + H(+) [RHEA:23780]
Step 2 of 2: aconitate hydratase (EC 4.2.1.3). Genes: acnA (EXE30_13535, A0A4Q6XFQ3)
  citrate = D-threo-isocitrate [RHEA:10336]
Step 2 of 2: aconitate hydratase (EC 4.2.1.3); 2-methylisocitrate dehydratase (EC 4.2.1.99). Genes: EXE30_14705 (A0A4Q6X849)
  citrate = D-threo-isocitrate [RHEA:10336]
  (2S,3R)-3-hydroxybutane-1,2,3-tricarboxylate = 2-methyl-cis-aconitate + H2O [RHEA:17941]

Not placed at a step:
Other members. Genes: sdhD (EXE30_10170, A0A4Q6XG92)
